AMP biosynthesis via salvage pathway in Neisseria lactamica

Class: Purine metabolism. Proteins placed by automatic annotation (unreviewed entries).

Sub-pathway: AMP from ADP
Step 1 of 1: adenylate kinase (EC 2.7.4.3). Genes: adk (NCTC10616_00492, A0A378VIZ6)
  AMP + ATP = 2 ADP [RHEA:12973]

Sub-pathway: AMP from adenine
Step 1 of 1: adenine phosphoribosyltransferase (EC 2.4.2.7). Genes: apt (NCTC10616_01210, A0A378VN63)
  AMP + diphosphate = 5-phospho-alpha-D-ribose 1-diphosphate + adenine [RHEA:16609]
